Organism: Rattus norvegicus (translated from human by orthology)
Modification: phosphorylation
Evidence: text mining, prediction, high-throughput screens or automatic expansion of pathway diagrams; not curated as such by hand; the effect may be indirect

Proteins and sites reported downstream:
1. Stat3: Tyr705 [REACH, Sparser; PMID 32123532]; Tyr705 [REACH, Sparser; PMID 32123532]; Tyr705 [REACH, Sparser; PMID 32123532]; Tyr705 [REACH, Sparser; PMID 32123532]

Upstream protein: Gnas
Protein name: Neuroendocrine secretory protein 55